A KEGG organism pathway
Organism: Solibaculum mannosilyticum (Prokaryotes > Bacteria > Clostridia > Solibaculum)
The steps and any description are KEGG's general ones. This genome's genes are matched to them by orthology.
Only part of this genome's gene assignments is listed here.

Reaction sequence 1
Step 1: L-Glutamate => N-Acetyl-L-glutamate. Acetyl-CoA + L-Glutamate <=> CoA + N-Acetyl-L-glutamate (R00259, EC 2.3.1.1). Catalysed by glutamate N-acetyltransferase / amino-acid N-acetyltransferase: argJ_1 (C12CBH8_04880), argJ_2 (C12CBH8_18230).
Step 2: N-Acetyl-L-glutamate => N-Acetyl-L-glutamate 5-phosphate. ATP + N-Acetyl-L-glutamate <=> ADP + N-Acetyl-L-glutamate 5-phosphate (R02649, EC 2.7.2.8). Catalysed by acetylglutamate kinase: argB (C12CBH8_18240).
Step 3: N-Acetyl-L-glutamate 5-phosphate => N-Acetyl-L-glutamate 5-semialdehyde. N-Acetyl-L-glutamate 5-semialdehyde + Orthophosphate + NADP+ <=> N-Acetyl-L-glutamate 5-phosphate + NADPH + H+ (R03443, EC 1.2.1.38). Catalysed by N-acetyl-gamma-glutamyl-phosphate reductase: argC (C12CBH8_18220).
Step 4: N-Acetyl-L-glutamate 5-semialdehyde => N-Acetylornithine. N-Acetylornithine + 2-Oxoglutarate <=> N-Acetyl-L-glutamate 5-semialdehyde + L-Glutamate (R02283, EC 2.6.1.11). Catalysed by acetylornithine/N-succinyldiaminopimelate aminotransferase: argD (C12CBH8_18250).
Step 5: N-Acetylornithine <=> L-Ornithine. N-Acetylornithine + L-Glutamate <=> L-Ornithine + N-Acetyl-L-glutamate (R02282, EC 2.3.1.35). Catalysed by glutamate N-acetyltransferase / amino-acid N-acetyltransferase: argJ_1, argJ_2.

Reaction sequence 2 (genes listed for only part of it)
Step 1: Ammonia => L-Glutamine. ATP + L-Glutamate + Ammonia <=> ADP + Orthophosphate + L-Glutamine (R00253, EC 6.3.1.2). Catalysed by glutamine synthetase: C12CBH8_20690.
Step 2: L-Glutamine => Carbamoyl phosphate. 2 ATP + L-Glutamine + HCO3- + H2O <=> 2 ADP + Orthophosphate + L-Glutamate + Carbamoyl phosphate (R00575, EC 6.3.5.5). Catalysed by carbamoyl-phosphate synthase small subunit: carA (C12CBH8_20280).
Step 3: Carbamoyl phosphate => L-Citrulline. Carbamoyl phosphate + L-Ornithine <=> Orthophosphate + L-Citrulline (R01398, EC 2.1.3.3). Catalysed by ornithine carbamoyltransferase: argF (C12CBH8_18260).
Step 4: L-Citrulline => N-(L-Arginino)succinate. Reaction R01954.
Step 5: N-(L-Arginino)succinate => L-Arginine. N-(L-Arginino)succinate <=> Fumarate + L-Arginine (R01086, EC 4.3.2.1). Catalysed by argininosuccinate lyase: C12CBH8_18210.
Step 6: L-Arginine => CO2 + Ammonia. Reaction R13308.

Further reactions
- L-Glutamine => Ammonia. L-Glutamine + H2O <=> L-Glutamate + Ammonia (R00256, EC 6.3.5.5). Catalysed by carbamoyl-phosphate synthase small subunit: carA.

Name of this pathway: Arginine biosynthesis - Solibaculum mannosilyticum
KEGG pathway sman00220
Class: Metabolism > Amino acid metabolism

Modules complete in this genome
- Ornithine biosynthesis, glutamate => ornithine (M00028)
